A KEGG organism pathway
Organism: Mannheimia varigena USDA-ARS-USMARC-1312 (Prokaryotes > Bacteria > other Gammaproteobacteria > Mannheimia)
The steps and any description are KEGG's general ones. This genome's genes are matched to them by orthology.

Reaction sequence 1
(1) L-Glutamate => N-Acetyl-L-glutamate. Acetyl-CoA + L-Glutamate <=> CoA + N-Acetyl-L-glutamate (R00259, EC 2.3.1.1). Catalysed by amino-acid N-acetyltransferase: X874_9710.
(2) N-Acetyl-L-glutamate => N-Acetyl-L-glutamate 5-phosphate. ATP + N-Acetyl-L-glutamate <=> ADP + N-Acetyl-L-glutamate 5-phosphate (R02649, EC 2.7.2.8). Catalysed by acetylglutamate kinase: X874_14360.
(3) N-Acetyl-L-glutamate 5-phosphate => N-Acetyl-L-glutamate 5-semialdehyde. N-Acetyl-L-glutamate 5-semialdehyde + Orthophosphate + NADP+ <=> N-Acetyl-L-glutamate 5-phosphate + NADPH + H+ (R03443, EC 1.2.1.38). Catalysed by N-acetyl-gamma-glutamyl-phosphate reductase: X874_14380.
(4) N-Acetyl-L-glutamate 5-semialdehyde => N-Acetylornithine. N-Acetylornithine + 2-Oxoglutarate <=> N-Acetyl-L-glutamate 5-semialdehyde + L-Glutamate (R02283, EC 2.6.1.11). Catalysed by acetylornithine/N-succinyldiaminopimelate aminotransferase: X874_14350.
(5) N-Acetylornithine => L-Ornithine. N-Acetylornithine + H2O <=> Acetate + L-Ornithine (R00669, EC 3.5.1.16). Catalysed by acetylornithine deacetylase: X874_16090.

Reaction sequence 2
(1) Carbamoyl phosphate + L-Ornithine => L-Citrulline. Carbamoyl phosphate + L-Ornithine <=> Orthophosphate + L-Citrulline (R01398, EC 2.1.3.3). Catalysed by ornithine carbamoyltransferase: X874_17340.
(2) L-Citrulline + L-Aspartate => N-(L-Arginino)succinate. ATP + L-Citrulline + L-Aspartate <=> AMP + Diphosphate + N-(L-Arginino)succinate (R01954, EC 6.3.4.5). Catalysed by argininosuccinate synthase: X874_12140.
(3) N-(L-Arginino)succinate => L-Arginine + Fumarate. N-(L-Arginino)succinate <=> Fumarate + L-Arginine (R01086, EC 4.3.2.1). Catalysed by argininosuccinate lyase: X874_15760.

Further reactions
N-Acetyl-L-citrulline => L-Citrulline. N-Acetyl-L-citrulline + H2O <=> Acetate + L-Citrulline (R09107, EC 3.5.1.16). Catalysed by acetylornithine deacetylase: X874_16090.
Ammonia => L-Glutamine. ATP + L-Glutamate + Ammonia <=> ADP + Orthophosphate + L-Glutamine (R00253, EC 6.3.1.2). Catalysed by glutamine synthetase: X874_18170.
Ammonia <=> Carbamoyl phosphate. ATP + Ammonia + HCO3- <=> ADP + Carbamoyl phosphate + H2O (R00150, EC 2.7.2.2). Catalysed by carbamate kinase: X874_11990.
L-Glutamate <=> Ammonia. L-Glutamate + NADP+ + H2O <=> 2-Oxoglutarate + Ammonia + NADPH + H+ (R00248, EC 1.4.1.4). Catalysed by glutamate dehydrogenase (NADP+): X874_10330.
2-Oxoglutarate => L-Glutamate. L-Alanine + 2-Oxoglutarate <=> Pyruvate + L-Glutamate (R00258, EC 2.6.1.2). Catalysed by alanine-synthesizing transaminase: X874_14570.
2-Oxoglutarate => L-Glutamate. L-Aspartate + 2-Oxoglutarate <=> Oxaloacetate + L-Glutamate (R00355, EC 2.6.1.1). Catalysed by aspartate aminotransferase: X874_10030.

The pathway described above: Arginine biosynthesis - Mannheimia varigena USDA-ARS-USMARC-1312
KEGG pathway mvg00220
Class: Metabolism > Amino acid metabolism

Modules complete in this genome
Ornithine biosynthesis, glutamate => ornithine (M00028)
Arginine biosynthesis, ornithine => arginine (M00844)
